RNA degradation - Nitratifractor salsuginis
KEGG pathway nsa03018
Organism: Nitratifractor salsuginis (Prokaryotes > Bacteria > Campylobacterota > Nitratifractor)
The steps and any description are KEGG's general ones. This genome's genes are matched to them by orthology.
Class: Genetic Information Processing > Folding, sorting and degradation

Genes:
Nitsa_0637: NUDIX hydrolase [K08311; EC 3.6.1.-]
Nitsa_0198: enolase [K01689; EC 4.2.1.11]
Nitsa_0973: enolase [K01689; EC 4.2.1.11]
Nitsa_0460: polyribonucleotide nucleotidyltransferase [K00962; EC 2.7.7.8]
Nitsa_1507: DEAD/DEAH box helicase domain protein [K11927; EC 5.6.2.7]
Nitsa_0377: ribonuclease II [K12573; EC 3.1.13.1]
Nitsa_1737: DEAD/DEAH box helicase domain protein [K05592; EC 5.6.2.7]
Nitsa_1258: DEAD/DEAH box helicase domain protein [K05592; EC 5.6.2.7]
Nitsa_1540: ATP-dependent DNA helicase RecQ [K03654; EC 5.6.2.4]
Nitsa_1647: transcription termination factor Rho [K03628]
Nitsa_0387: metal dependent phosphohydrolase [K18682; EC 3.1.-.-]
Nitsa_0060: RNA-metabolising metallo-beta-lactamase [K12574; EC 3.1.-.-]
Nitsa_1009: 6-phosphofructokinase [K00850; EC 2.7.1.11]
Nitsa_0472: chaperone protein DnaK [K04043]
Nitsa_1892: chaperonin GroEL [K04077; EC 5.6.1.7]
Nitsa_2050: Polyphosphate kinase [K00937; EC 2.7.4.1]
Nitsa_0313: protein of unknown function DUF344 [K22468; EC 2.7.4.34]
Nitsa_0961: protein of unknown function DUF344 [K22468; EC 2.7.4.34]
